Glycerophospholipid metabolism in Longispora fulva

Class: Membrane lipid metabolism. Proteins placed by automatic annotation (unreviewed entries).

Member: glycerol-3-phosphate dehydrogenase [NAD(P)(+)] (EC 1.1.1.94); glycerol-3-phosphate dehydrogenase (NAD(+)) (EC 1.1.1.8). Genes: gpsA (IW245_007245, A0A8J7KP85)
  sn-glycerol 3-phosphate + NAD(+) = dihydroxyacetone phosphate + NADH + H(+) [RHEA:11092]
  sn-glycerol 3-phosphate + NADP(+) = dihydroxyacetone phosphate + NADPH + H(+) [RHEA:11096]
